Organism: Erigeron canadensis
Source: MapMan bin assignment (PLAZA 5.0)

Genes assigned to this bin (1):
- ECA247G0627

MapMan bin: Nucleotide metabolism > purines > ribonucleotide (RN) anabolism > N-succinyl 5-aminoimidazole-4-carboxamide RN synthase
Identifier: 6.1.1.7
Parent bin: Nucleotide metabolism > purines > ribonucleotide (RN) anabolism
